Pathway: Tryptophan metabolism - Superficieibacter sp. HKU1
KEGG pathway supe00380
Organism: Superficieibacter sp. HKU1 (Prokaryotes > Bacteria > Enterobacteria > Superficieibacter)
Genes are placed on KEGG's reference pathway by orthology. The organism may not use every step.
Class: Metabolism > Amino acid metabolism

Reactions
3-Hydroxyanthranilate => Cinnavalininate. 2 3-Hydroxyanthranilate + 4 Oxygen <=> Cinnavalininate + 2 Superoxide + 2 Hydrogen peroxide + 2 H+ (R02670, EC 1.11.1.6). Catalysed by catalase: katE (P0H77_09975), katA (P0H77_14705).
(Indol-3-yl)acetamide => Indole-3-acetate. (Indol-3-yl)acetamide + H2O <=> Indole-3-acetate + Ammonia (R03096, EC 3.5.1.4). Catalysed by amidase: P0H77_06900.
2-Oxoadipate => Glutaryl-CoA. 2-Oxoadipate + CoA + NAD+ <=> Glutaryl-CoA + CO2 + NADH + H+ (R01933, EC 1.2.1.-). Catalysed by dihydrolipoyl dehydrogenase: lpdA (P0H77_04755); 2-oxoglutarate dehydrogenase E2 component (dihydrolipoamide succinyltransferase): odhB (P0H77_07675).
Crotonoyl-CoA => (S)-3-Hydroxybutanoyl-CoA. (S)-3-Hydroxybutanoyl-CoA <=> Crotonoyl-CoA + H2O (R03026, EC 4.2.1.17). Catalysed by 3-hydroxyacyl-CoA dehydrogenase / enoyl-CoA hydratase / 3-hydroxybutyryl-CoA epimerase: fadJ (P0H77_15165); 3-hydroxyacyl-CoA dehydrogenase / enoyl-CoA hydratase / 3-hydroxybutyryl-CoA epimerase / enoyl-CoA isomerase: fadB (P0H77_21680).
(S)-3-Hydroxybutanoyl-CoA => Acetoacetyl-CoA. (S)-3-Hydroxybutanoyl-CoA + NAD+ <=> Acetoacetyl-CoA + NADH + H+ (R01975, EC 1.1.1.35). Catalysed by 3-hydroxyacyl-CoA dehydrogenase / enoyl-CoA hydratase / 3-hydroxybutyryl-CoA epimerase: fadJ; 3-hydroxyacyl-CoA dehydrogenase / enoyl-CoA hydratase / 3-hydroxybutyryl-CoA epimerase / enoyl-CoA isomerase: fadB.
Acetoacetyl-CoA => Acetyl-CoA. 2 Acetyl-CoA <=> CoA + Acetoacetyl-CoA (R00238, EC 2.3.1.9). Catalysed by acetyl-CoA C-acetyltransferase: P0H77_17540.

Compounds on the reference map, across all species
Acetyl-CoA; L-Tryptophan; Anthranilate; 2-Oxoadipate; L-Kynurenine; Indolepyruvate; Acetoacetyl-CoA; Tryptamine; Indole; Glutaryl-CoA; 3-Hydroxyanthranilate; Indole-3-acetaldehyde; 5-Hydroxy-L-tryptophan; Serotonin; Crotonoyl-CoA; Indole-3-acetate; Indole-3-ethanol; N-Acetylserotonin; 7,8-Dihydroxykynurenate; (S)-3-Hydroxybutanoyl-CoA; 7,8-Dihydro-7,8-dihydroxykynurenate; 4-(2-Aminophenyl)-2,4-dioxobutanoate; Melatonin; 4-Hydroxy-2-quinolinecarboxylic acid; 2-Aminophenol; 2-Aminophenoxazin-3-one; N-Acetylisatin; 2-Aminomuconate; N-Acetylindoxyl; Xanthurenic acid; (Indol-3-yl)acetamide; L-Formylkynurenine; 2,3-Dihydroxyindole; Indole-3-acetaldehyde oxime; 3-Indoleacetonitrile; 3-Hydroxy-L-kynurenine; (Indol-3-yl)glycolaldehyde; gamma-Oxalocrotonate; 2-Formylaminobenzaldehyde; Quinolinate; 2-Aminomuconate semialdehyde; 2-Amino-3-carboxymuconate semialdehyde; 5-Hydroxyindoleacetaldehyde; 5-Hydroxyindoleacetate; 3-Hydroxykynurenamine; 4,8-Dihydroxyquinoline; 5-Hydroxykynurenamine; 4,6-Dihydroxyquinoline; Cinnavalininate; 5-(3'-Carboxy-3'-oxopropenyl)-4,6-dihydroxypicolinate; Formyl-N-acetyl-5-methoxykynurenamine; 6-Hydroxymelatonin; 3-Methylindolepyruvate; 4-(2-Amino-3-hydroxyphenyl)-2,4-dioxobutanoate; 5-Hydroxyindolepyruvate; Formyl-5-hydroxykynurenamine; 5-Hydroxy-N-formylkynurenine; 5-Hydroxykynurenine; 4-(2-Amino-5-hydroxyphenyl)-2,4-dioxobutanoate; Formylanthranilate; 5-(2'-Formylethyl)-4,6-dihydroxypicolinate; 5-(2'-Carboxyethyl)-4,6-dihydroxypicolinate; 5-(3'-Carboxy-3'-oxopropyl)-4,6-dihydroxypicolinate; Indoxyl; 5-Methoxytryptamine; 5-Methoxyindoleacetate; 6-Hydroxykynurenate; 8-Methoxykynurenate; 3-Methoxyanthranilate; 5-Hydroxyindoleacetylglycine; 3-Methyldioxyindole; 2-Formaminobenzoylacetate; Glucobrassicin; N-Methylserotonin; N-Methyltryptamine; Skatole; Picolinic acid; Indolylmethylthiohydroximate; Indolylmethyl-desulfoglucosinolate; S-(Indolylmethylthiohydroximoyl)-L-cysteine; N-Hydroxyl-tryptamine; (R)-(Indol-3-yl)lactate; 2-Oxoindole-3-acetate; Didemethylasterriquinone D

Related pathways
Glycolysis / Gluconeogenesis; Benzoate degradation; Phenylalanine, tyrosine and tryptophan biosynthesis; Aminobenzoate degradation; Nicotinate and nicotinamide metabolism
